Organism: Magnetospirillum molischianum DSM 120. Proteins placed by automatic annotation (unreviewed entries).

Sub-pathway: malonyl-CoA from acetyl-CoA
Step 1 of 1: biotin carboxylase (EC 6.3.4.14). Genes: accC (PHAMO_230079, H8FRU9)
  N(6)-biotinyl-L-lysyl-[protein] + hydrogencarbonate + ATP = N(6)-carboxybiotinyl-L-lysyl-[protein] + ADP + phosphate + H(+) [RHEA:13501]
Step 1 of 1: acetyl-CoA carboxytransferase (EC 2.1.3.15). Genes: accA (PHAMO_20026, H8FPQ2), accD (PHAMO_230089, H8FRV9)
  N(6)-carboxybiotinyl-L-lysyl-[protein] + acetyl-CoA = N(6)-biotinyl-L-lysyl-[protein] + malonyl-CoA [RHEA:54728]

Not placed at a step:
Member: propionyl-CoA carboxylase (EC 6.4.1.3). Genes: PHAMO_510056 (H8FX54)
  propanoyl-CoA + hydrogencarbonate + ATP = (S)-methylmalonyl-CoA + ADP + phosphate + H(+) [RHEA:23720]

Pathway: malonyl-CoA biosynthesis (lipid metabolism) in Magnetospirillum molischianum DSM 120.
